Myo-inositol biosynthesis in Trypanosoma equiperdum

Class: Polyol metabolism. Proteins placed by automatic annotation (unreviewed entries).

Sub-pathway: myo-inositol from D-glucose 6-phosphate
Step 1 of 2: inositol-3-phosphate synthase (EC 5.5.1.4). Genes: TEOVI_000525700 (A0A1G4I9R6)
  D-glucose 6-phosphate = 1D-myo-inositol 3-phosphate [RHEA:10716]
Step 2 of 2: inositol-phosphate phosphatase (EC 3.1.3.25). Genes: TEOVI_000012100 (A0A1G4HZG5), TEOVI_000338800 (A0A1G4IH89)
  a myo-inositol phosphate + H2O = myo-inositol + phosphate [RHEA:24056]
